Organism: Eucalyptus grandis
Source: MapMan bin assignment (PLAZA 5.0)

M3-class metalloprotease (4):
LOC104420310 LOC104433638 LOC104424338 LOC104420308

M8-class metalloprotease (1):
LOC104416623

M10-class metalloprotease (9):
- Eucgr.K02793
- Eucgr.K02794
- LOC104420658 (metalloendoproteinase 5-MMP)
- LOC104426223 (metalloendoproteinase 3-MMP)
- LOC104426224 (metalloendoproteinase 3-MMP)
- LOC104427815 (metalloendoproteinase 3-MMP)
- LOC104432927 (metalloendoproteinase 2-MMP)
- LOC104441922 (metalloendoproteinase 1-MMP)
- LOC104442281 (metalloendoproteinase 4-MMP)

M16 families (9):
Eucgr.A02357, Eucgr.A02359, LOC104414623, LOC104434139, LOC104437903, LOC104438184, LOC104445012, LOC104445029, LOC120285897

M48 families (4):
- LOC104419140 (protease HtpX homolog)
- LOC104442128 (CAAX prenyl protease 1 homolog)
- LOC104449442 (mitochondrial metalloendopeptidase OMA1)
- LOC104449451 (mitochondrial metalloendopeptidase OMA1)

Aminopeptidase (27):
Eucgr.C03922, Eucgr.E00006, Eucgr.E04344, Eucgr.J02678, Eucgr.J02839, Eucgr.K00453, Eucgr.K02598, LOC104417055, LOC104418581, LOC104421721, LOC104421822, LOC104421823, LOC104424248, LOC104426058, LOC104426062, LOC104427760, LOC104433564, LOC104436087, LOC104437866, LOC104437868, LOC104438186, LOC104441733, LOC104444374, LOC104449939, LOC104450511,
LOC104453814, LOC104456151

Carboxypeptidase (8):
LOC104425550 Eucgr.L02800 LOC104438213 Eucgr.L00923 LOC104433666 LOC104429001 LOC104450823 LOC104454215

FtsH endopeptidase (10):
Eucgr.B02274, Eucgr.B02325, LOC104421994, LOC104422676, LOC104432704, LOC104432708, LOC104436312, LOC104438027, LOC104441433, LOC104448516

MapMan bin: Protein homeostasis > proteolysis > metallopeptidase activities
Identifier: 19.4.5
Parent bin: Protein homeostasis > proteolysis
Child terms with annotated genes: Protein homeostasis > proteolysis > metallopeptidase activities > M3-class metalloprotease (4); Protein homeostasis > proteolysis > metallopeptidase activities > M8-class metalloprotease (Leishmanolysin) (1); Protein homeostasis > proteolysis > metallopeptidase activities > M10-class metalloprotease (Matrixin) (9); Protein homeostasis > proteolysis > metallopeptidase activities > M16 families (9); Protein homeostasis > proteolysis > metallopeptidase activities > M48 families (4); Protein homeostasis > proteolysis > metallopeptidase activities > aminopeptidase activities (27); Protein homeostasis > proteolysis > metallopeptidase activities > carboxypeptidase activities (8); Protein homeostasis > proteolysis > metallopeptidase activities > FtsH endopeptidase activities (10)
